Heme O biosynthesis in Sphingobium jiangsuense

Class: Porphyrin-containing compound metabolism. Proteins placed by automatic annotation (unreviewed entries).

Sub-pathway: heme O from protoheme
Step 1 of 1: heme o synthase (EC 2.5.1.141). Genes: ctaB (GGR43_001946, A0A7W6BR10)
  heme b + (2E,6E)-farnesyl diphosphate + H2O = Fe(II)-heme o + diphosphate [RHEA:28070]
